Organism: Oropetium thomaeum
Source: MapMan bin assignment (PLAZA 5.0)

Component IDM1 (3):
Ot_Un89_g13660, Ot_Chr1_g24915, Ot_Chr6_g20871

Transposon-derived factor HDP1 (1):
Ot_Chr6_g01748

Transposon-derived factor HDP2 (1):
Ot_Chr1_g18342

MapMan bin: Chromatin organisation > DNA methylation > ROS1-mediated DNA demethylation > ROS1-recruitment complex
Identifier: 12.5.3.2
Parent bin: Chromatin organisation > DNA methylation > ROS1-mediated DNA demethylation
Child terms with annotated genes: Chromatin organisation > DNA methylation > ROS1-mediated DNA demethylation > ROS1-recruitment complex > component IDM1 (3); Chromatin organisation > DNA methylation > ROS1-mediated DNA demethylation > ROS1-recruitment complex > transposon-derived factor HDP1 (1); Chromatin organisation > DNA methylation > ROS1-mediated DNA demethylation > ROS1-recruitment complex > transposon-derived factor HDP2 (1)
